Prephenate biosynthesis in Clostridium paraputrificum

Class: Metabolic intermediate biosynthesis. Proteins placed by automatic annotation (unreviewed entries).

Sub-pathway: prephenate from chorismate
Step 1 of 1: chorismate mutase (EC 5.4.99.5); prephenate dehydratase (EC 4.2.1.51). Genes: CP373A1_04180 (A0A173XBI7)
  chorismate = prephenate [RHEA:13897]
  prephenate + H(+) = 3-phenylpyruvate + CO2 + H2O [RHEA:21648]
